EMBL GEMs Brevundimonas naejangsanensis B1: Fructose and mannose metabolism
Organism: Brevundimonas naejangsanensis B1
3 reactions and 3 genes.
The model file names no subsystems; reactions are grouped by the subsystem or pathway that their identifiers have in BiGG, VMH, KEGG or MetaCyc, so a group may be only a fragment of its pathway.

1. D Fructose 1 phosphate D glyceraldehyde 3 phosphate lyase, EC 4.1.2.13
   D-Fructose 1-phosphate <=> Dihydroxyacetone phosphate + D-Glyceraldehyde  (cytosol)
   Genes: WP_025977862.1

2. Mannose 1 phosphate guanylyltransferase, EC 2.7.7.13
   GTP + H+ + D-Mannose 1-phosphate => GDP-D-mannose + Diphosphate  (cytosol)
   Genes: WP_029972634.1

3. D sorbitol dehydrogenase  D fructose producing, EC 1.1.1.15
   NAD+ + D-Sorbitol => D-Fructose + H+ + NADH  (cytosol)
   Genes: WP_025977038.1